MapMan bin: Protein homeostasis > ubiquitin-proteasome system > 26S proteasome > 19S regulatory particle > non-ATPase components > regulatory component RPN10
Species: Brachypodium distachyon
Database: MapMan bin assignment (PLAZA 5.0)
Identifier: 19.2.5.2.2.9
Parent bin: Protein homeostasis > ubiquitin-proteasome system > 26S proteasome > 19S regulatory particle > non-ATPase components

Genes assigned to this bin (1):
- LOC100841877 (26S proteasome non-ATPase regulatory subunit 4 homolog)
